TRNA-queuosine biosynthesis in Carboxydocella thermautotrophica

Class: tRNA modification. Proteins placed by automatic annotation (unreviewed entries).

Member: tRNA-guanosine(34) preQ1 transglycosylase (EC 2.4.2.29). Genes: tgt (CFE_2327, A0A2R4N312)
  7-aminomethyl-7-carbaguanine + guanosine(34) in tRNA = 7-aminomethyl-7-carbaguanosine(34) in tRNA + guanine [RHEA:24104]
Member: S-adenosylmethionine:tRNA ribosyltransferase-isomerase (EC 2.4.99.17). Genes: queA (CFE_2328, A0A2R4N3A8)
  7-aminomethyl-7-carbaguanosine(34) in tRNA + S-adenosyl-L-methionine = epoxyqueuosine(34) in tRNA + adenine + L-methionine + 2 H(+) [RHEA:32155]
